Organism: Snodgrassella communis. Proteins placed by automatic annotation (unreviewed entries).

Member: tRNA (guanine(46)-N(7))-methyltransferase (EC 2.1.1.33). Genes: trmB (SALWKB29_0317, A0A066TFG2)
  guanosine(46) in tRNA + S-adenosyl-L-methionine = N(7)-methylguanosine(46) in tRNA + S-adenosyl-L-homocysteine [RHEA:42708]

Pathway: N(7)-methylguanine-tRNA biosynthesis (trna modification) in Snodgrassella communis.
